Organism: Fervidobacterium ngatamarikiense. Proteins placed by automatic annotation (unreviewed entries).

Sub-pathway: 2-hydroxy-3-oxobutyl phosphate from D-ribulose 5-phosphate
Step 1 of 1: 3,4-dihydroxy-2-butanone-4-phosphate synthase (EC 4.1.99.12); GTP cyclohydrolase II (EC 3.5.4.25). Genes: ribA (JM64_02900, A0A172T5J3)
  D-ribulose 5-phosphate = (2S)-2-hydroxy-3-oxobutyl phosphate + formate + H(+) [RHEA:18457]
  GTP + 4 H2O = 2,5-diamino-6-hydroxy-4-(5-phosphoribosylamino)-pyrimidine + formate + 2 phosphate + 3 H(+) [RHEA:23704]

Sub-pathway: 5-amino-6-(D-ribitylamino)uracil from GTP
Step 2 of 4: diaminohydroxyphosphoribosylaminopyrimidine deaminase (EC 3.5.4.26); 5-amino-6-(5-phosphoribosylamino)uracil reductase (EC 1.1.1.193). Genes: JM64_02910 (A0A172T266)
  2,5-diamino-6-hydroxy-4-(5-phosphoribosylamino)-pyrimidine + H2O + H(+) = 5-amino-6-(5-phospho-D-ribosylamino)uracil + NH4(+) [RHEA:21868]
  5-amino-6-(5-phospho-D-ribitylamino)uracil + NADP(+) = 5-amino-6-(5-phospho-D-ribosylamino)uracil + NADPH + H(+) [RHEA:17845]

Sub-pathway: riboflavin from 2-hydroxy-3-oxobutyl phosphate and 5-amino-6-(D-ribitylamino)uracil
Step 1 of 2: 6,7-dimethyl-8-ribityllumazine synthase (EC 2.5.1.78). Genes: ribH (JM64_02895, A0A172T228)
  (2S)-2-hydroxy-3-oxobutyl phosphate + 5-amino-6-(D-ribitylamino)uracil = 6,7-dimethyl-8-(1-D-ribityl)lumazine + phosphate + 2 H2O + H(+) [RHEA:26152]

Pathway: riboflavin biosynthesis (cofactor biosynthesis) in Fervidobacterium ngatamarikiense.
